One subsystem of EMBL GEMs Massilimaliae massiliensis Marseille P2963, a genome-scale metabolic model of Massilimaliae massiliensis Marseille P2963: 30 reactions and 1 gene.
The model file names no subsystems; reactions are grouped by the subsystem or pathway that their identifiers have in BiGG, VMH, KEGG or MetaCyc, so a group may be only a fragment of its pathway.

1. (R)-Propane-1,2-diol transport via diffusion (extracellular to periplasm)
   (R)-Propane-1,2-diol [extracellular space] <-> (R)-Propane-1,2-diol [periplasm]

2. LalaDgluMdap (tripeptide) transport via diffusion (extracellular to periplasm)
   L-alanine-D-glutamate-meso-2,6-diaminoheptanedioate [extracellular space] <-> L-alanine-D-glutamate-meso-2,6-diaminoheptanedioate [periplasm]

3. Adenine transport via diffusion (extracellular to periplasm)
   Adenine [extracellular space] <-> Adenine [periplasm]

4. Agmatine transport via diffusion (extracellular to periplasm)
   Agmatine [extracellular space] <-> Agmatine [periplasm]

5. D-alanyl-D-alanine (DalaDala) transport via diffusion (extracellular to periplasm)
   D-Alanyl-D-alanine [extracellular space] <-> D-Alanyl-D-alanine [periplasm]

6. GlcNAc-anhMurNAc transport via diffusion (extracellular to periplasm)
   N-Acetyl-D-glucosamine(anhydrous)N-Acetylmuramic acid [extracellular space] <-> N-Acetyl-D-glucosamine(anhydrous)N-Acetylmuramic acid [periplasm]

7. L-arginine transport via diffusion (extracellular to periplasm)
   L-Arginine [extracellular space] <-> L-Arginine [periplasm]

8. Cadmium (Cd+2) transport via diffusion (extracellular to periplasm)
   Cadmium [extracellular space] <-> Cadmium [periplasm]

9. Cellobiose transport transport via diffusion extracellular to periplasm
   Cellobiose [extracellular space] <-> Cellobiose [periplasm]
   Genes: WP_077532828.1

10. Cellobiose transport via permease
   Cellobiose [periplasm] -> Cellobiose [cytosol]

11. Copper (Cu+2) transport via diffusion (extracellular to periplasm)
   Cu2+ [extracellular space] <-> Cu2+ [periplasm]

12. L-cysteine transport via diffusion (extracellular to periplasm)
   L-Cysteine [extracellular space] <-> L-Cysteine [periplasm]

13. D-arabinose transport via diffusion (extracellular to periplasm)
   D Arabinose [extracellular space] <-> D Arabinose [periplasm]
   Genes: WP_077532828.1

14. Formaldehyde transport via diffusion (extracellular to periplasm)
   Formaldehyde [extracellular space] <-> Formaldehyde [periplasm]

15. Fructoselysine transporter via diffusion (extracellular)
   Fructoselysine [extracellular space] <-> Fructoselysine [periplasm]

16. D-fructose transport via diffusion (extracellular to periplasm)
   D-Fructose [extracellular space] <-> D-Fructose [periplasm]

17. D-galactose transport via diffusion (extracellular to periplasm)
   D-Galactose [extracellular space] <-> D-Galactose [periplasm]

18. H2O transport via diffusion (extracellular to periplasm)
   H2O [extracellular space] <-> H2O [periplasm]
   Genes: none (spontaneous)

19. L-histidine transport via diffusion (extracellular to periplasm)
   L-Histidine [extracellular space] <-> L-Histidine [periplasm]

20. Potassium transport via diffusion (extracellular to periplasm)
   Potassium [extracellular space] <-> Potassium [periplasm]

21. Lactose transport via diffusion (extracellular to periplasm)
   Lactose [extracellular space] <-> Lactose [periplasm]

22. L-Lyxose transport via diffusion (extracellular to periplasm)
   L-Lyxose [extracellular space] <-> L-Lyxose [periplasm]

23. Nitrious oxide transport via diffusion (extracellular to periplasm)
   Nitrous oxide [extracellular space] <-> Nitrous oxide [periplasm]

24. Ammonia transport via diffusion (extracellular to periplasm)
   Ammonium [extracellular space] <-> Ammonium [periplasm]
   Genes: none (spontaneous)

25. Nitrate transport via diffusion (extracellular to periplasm)
   Nitrate [extracellular space] <-> Nitrate [periplasm]

26. Propionate transport via diffusion
   Propionate (n-C3:0) [extracellular space] <-> Propionate (n-C3:0) [periplasm]

27. L-proline transport via diffusion (extracellular to periplasm)
   L-Proline [extracellular space] <-> L-Proline [periplasm]

28. Putrescine transport via diffusion (extracellular to periplasm)
   Putrescine [extracellular space] <-> Putrescine [periplasm]

29. Raffinose transport transport via diffusion extracellular to periplasm
   Raffinose [extracellular space] <-> Raffinose [periplasm]
   Genes: WP_077532828.1

30. Zinc (Zn+2) transport via diffusion (extracellular to periplasm)
   Zinc [extracellular space] <-> Zinc [periplasm]

Subsystem: Transport, Outer Membrane Porin